EMBL GEMs Moorella thermoacetica ATCC 39073: Transport, Inner Membrane
Organism: Moorella thermoacetica ATCC 39073
69 reactions and 30 genes.
The model file names no subsystems; reactions are grouped by the subsystem or pathway that their identifiers have in BiGG, VMH, KEGG or MetaCyc, so a group may be only a fragment of its pathway.

- 2-hexadec-9-enoyl-sn-glycerol 3-phosphate [periplasm] -> 2-hexadec-9-enoyl-sn-glycerol 3-phosphate [cytosol]. 2-Acyl-sn-glycero-3-phosphatidate (n-C16:1) transporter via facilitated diffusion (periplasm), no gene assigned.
- 2-Acyl-sn-glycero-3-phosphoglycerol (n-C16:1) [periplasm] -> 2-Acyl-sn-glycero-3-phosphoglycerol (n-C16:1) [cytosol]. 2-Acyl-sn-glycero-3-phosphoglycerol (n-C16:1) transporter via facilitated diffusion (periplasm), no gene assigned.
- H+ [periplasm] + 4-Hydroxyphenylacetate [periplasm] -> H+ [cytosol] + 4-Hydroxyphenylacetate [cytosol]. 4 hydroxyphenylacetate transport in via proton symport periplasm, encoded by YP_430168.1.
- Adenine [periplasm] + H+ [periplasm] <-> Adenine [cytosol] + H+ [cytosol]. Adenine transport via proton symport (reversible) (periplasm), encoded by YP_430089.1.
- ATP [cytosol] + H2O [cytosol] + D-Alanyl-D-alanine [periplasm] -> ADP [cytosol] + D-Alanyl-D-alanine [cytosol] + H+ [cytosol] + Phosphate [cytosol]. D-alanyl-D-alanine (DalaDala) transport via ABC system (periplasm), no gene assigned.
- ATP [cytosol] + H2O [cytosol] + L-Arginine [periplasm] -> ADP [cytosol] + L-Arginine [cytosol] + H+ [cytosol] + Phosphate [cytosol]. L-arginine transport via ABC system (periplasm) (EC 3.6.3.21), encoded by YP_429983.1 and YP_429985.1.
- Arsenite [cytosol] + Sodium [periplasm] -> Sodium [cytosol] + Arsenite [periplasm]. Arsenite transporter via sodium antiport (periplasm), encoded by YP_431040.1.
- H+ [periplasm] + Butanol [periplasm] <-> H+ [cytosol] + Butanol [cytosol]. Butanol transport via proton symport (periplasm), no gene assigned.
- ATP [cytosol] + H2O [cytosol] + Butanesulfonate [periplasm] -> ADP [cytosol] + Butanesulfonate [cytosol] + H+ [cytosol] + Phosphate [cytosol]. Butanesulfonate transport via ABC system (periplasm), encoded by YP_430814.1 and YP_430815.1 and YP_430816.1.
- H+ [periplasm] + Benzoate [periplasm] -> H+ [cytosol] + Benzoate [cytosol]. Benzoate transport in via proton symport (periplasm), encoded by YP_431238.1.
- CO2 [periplasm] <-> CO2 [cytosol]. CO2 transporter via diffusion (periplasm), spontaneous (no gene).
- D-Alanine [periplasm] + H+ [periplasm] -> D-Alanine [cytosol] + H+ [cytosol]. D-alanine transport in via proton symport (periplasm), no gene assigned.
- H+ [periplasm] + D-Lactate [periplasm] <-> H+ [cytosol] + D-Lactate [cytosol]. D-lactate transport via proton symport (periplasm), encoded by YP_431133.1.
- ATP [cytosol] + H2O [cytosol] + Ethanesulfonate [periplasm] -> ADP [cytosol] + Ethanesulfonate [cytosol] + H+ [cytosol] + Phosphate [cytosol]. Ethanesulfonate transport via ABC system (periplasm), encoded by YP_430814.1 and YP_430815.1 and YP_430816.1.
- Ethanol [periplasm] <-> Ethanol [cytosol]. Ethanol reversible transport via diffusion (periplasm), spontaneous (no gene).
- GTP [cytosol] + H2O [cytosol] + Fe2+ [periplasm] -> Fe2+ [cytosol] + GDP [cytosol] + H+ [cytosol] + Phosphate [cytosol]. Iron (II) transport via ABC system (GTP) (periplasm), encoded by YP_430039.1.
- GTP [cytosol] + H2O [cytosol] + Fe3+ [periplasm] -> Fe3+ [cytosol] + GDP [cytosol] + H+ [cytosol] + Phosphate [cytosol]. Iron (III) transport via ABC system (GTP) (periplasm), encoded by YP_430039.1.
- Enterochelin [cytosol] + H+ [periplasm] -> H+ [cytosol] + Enterochelin [periplasm]. Enterochelin transport (secretion), encoded by YP_429858.1.
- D-Gluconate [periplasm] + H+ [periplasm] <-> D-Gluconate [cytosol] + H+ [cytosol]. D-gluconate transport via proton symport, reversible (periplasm), encoded by YP_429589.1 or YP_429755.1.
- D-Glucarate [periplasm] + H+ [periplasm] <-> D-Glucarate [cytosol] + H+ [cytosol]. D-glucarate transport via proton symport, reversible (periplasm), encoded by YP_429350.1.
- ATP [cytosol] + H2O [cytosol] + L-Glutamine [periplasm] -> ADP [cytosol] + L-Glutamine [cytosol] + H+ [cytosol] + Phosphate [cytosol]. L-glutamine transport via ABC system (periplasm) (EC 3.6.3.21), encoded by (YP_429983.1 and YP_429985.1) or (YP_429983.1 and YP_429984.1 and YP_429985.1).
- Phosphate [cytosol] + Glycerol 3-phosphate [periplasm] -> Glycerol 3-phosphate [cytosol] + Phosphate [periplasm]. Glycerol-3-phosphate : phosphate antiporter (periplasm), encoded by YP_431174.1.
- Glycolate [periplasm] + H+ [periplasm] <-> Glycolate [cytosol] + H+ [cytosol]. Glycolate transport via proton symport, reversible (periplasm), encoded by YP_431133.1.
- Glycerol [cytosol] <-> Glycerol [periplasm]. Glycerol transport via channel (periplasm), spontaneous (no gene).
- Guanine [periplasm] + H+ [periplasm] -> Guanine [cytosol] + H+ [cytosol]. Guanine transport in via proton symport (periplasm), encoded by YP_430089.1.
- H2O [periplasm] <-> H2O [cytosol]. H2O transport via diffusion (periplasm), spontaneous (no gene).
- H2 [periplasm] <-> H2 [cytosol]. Hydrogen transport diffusion (periplasm), spontaneous (no gene).
- ATP [cytosol] + H2O [cytosol] + L-Histidine [periplasm] -> ADP [cytosol] + H+ [cytosol] + L-Histidine [cytosol] + Phosphate [cytosol]. L-histidine transport via ABC system (periplasm) (EC 3.6.3.21), encoded by YP_429983.1 and YP_429985.1.
- H+ [periplasm] + L-Histidine [periplasm] <-> H+ [cytosol] + L-Histidine [cytosol]. L-histidine reversible transport via proton symport (periplasm), no gene assigned.
- H+ [periplasm] + Hypoxanthine [periplasm] -> H+ [cytosol] + Hypoxanthine [cytosol]. Hypoxanthine transport in via proton symport (periplasm), encoded by YP_430089.1.
- ATP [cytosol] + H2O [cytosol] + Isethionic acid [periplasm] -> ADP [cytosol] + H+ [cytosol] + Isethionic acid [cytosol] + Phosphate [cytosol]. Isethionate transport via ABC system (periplasm), encoded by YP_430814.1 and YP_430815.1 and YP_430816.1.
- H+ [periplasm] + L-Lactate [periplasm] <-> H+ [cytosol] + L-Lactate [cytosol]. L-lactate reversible transport via proton symport (periplasm), encoded by YP_431133.1.
- ATP [cytosol] + H2O [cytosol] + L-Lysine [periplasm] -> ADP [cytosol] + H+ [cytosol] + L-Lysine [cytosol] + Phosphate [cytosol]. L-lysine transport via ABC system (periplasm) (EC 3.6.3.21), encoded by YP_429983.1 and YP_429985.1.
- Melibiose [cytosol] + H+ [periplasm] -> H+ [cytosol] + Melibiose [periplasm]. Melibiose transport in via antiport (periplasm), no gene assigned.
- Methanol [periplasm] <-> Methanol [cytosol]. Methanol reversible transport via diffusion (periplasm), spontaneous (no gene).
- ATP [cytosol] + H2O [cytosol] + Methanesulfonate [periplasm] -> ADP [cytosol] + H+ [cytosol] + Methanesulfonate [cytosol] + Phosphate [cytosol]. Methanesulfonate transport via ABC system (periplasm), encoded by YP_430814.1 and YP_430815.1 and YP_430816.1.
- Nitrogen [periplasm] <-> Nitrogen [cytosol]. Nitrogen exchange, diffusion (periplasm), no gene assigned.
- ATP [cytosol] + H2O [cytosol] + Nitrate [periplasm] -> ADP [cytosol] + H+ [cytosol] + Nitrate [cytosol] + Phosphate [cytosol]. Nitrate transport via ABC system (periplasm) (EC 3.6.3.26), no gene assigned.
- Formate [cytosol] + Oxalate [periplasm] <-> Oxalate [cytosol] + Formate [periplasm]. Oxalate:Formate antiporter (periplasm), encoded by YP_430439.1.
- ATP [cytosol] + H2O [cytosol] + 1,2-didodecanoyl-sn-glycerol 3-phosphate [cytosol] -> ADP [cytosol] + H+ [cytosol] + Phosphate [cytosol] + 1,2-didodecanoyl-sn-glycerol 3-phosphate [periplasm]. Phosphatidate transport via ABC system (n-C12:0, periplasm), no gene assigned.
- ATP [cytosol] + H2O [cytosol] + 1,2-ditetradecanoyl-sn-glycerol 3-phosphate [cytosol] -> ADP [cytosol] + H+ [cytosol] + Phosphate [cytosol] + 1,2-ditetradecanoyl-sn-glycerol 3-phosphate [periplasm]. Phosphatidate transport via ABC system (n-C14:0, periplasm), no gene assigned.
- ATP [cytosol] + H2O [cytosol] + 1,2-dihexadecanoyl-sn-glycerol 3-phosphate [cytosol] -> ADP [cytosol] + H+ [cytosol] + Phosphate [cytosol] + 1,2-dihexadecanoyl-sn-glycerol 3-phosphate [periplasm]. Phosphatidate transport via ABC system (n-C16:0, periplasm), no gene assigned.
- ATP [cytosol] + H2O [cytosol] + 1,2-dihexadec-9-enoyl-sn-glycerol 3-phosphate [cytosol] -> ADP [cytosol] + H+ [cytosol] + Phosphate [cytosol] + 1,2-dihexadec-9-enoyl-sn-glycerol 3-phosphate [periplasm]. Phosphatidate transport via ABC system (n-C16:1, periplasm), no gene assigned.
- ATP [cytosol] + H2O [cytosol] + 1,2-dioctadecanoyl-sn-glycerol 3-phosphate [cytosol] -> ADP [cytosol] + H+ [cytosol] + Phosphate [cytosol] + 1,2-dioctadecanoyl-sn-glycerol 3-phosphate [periplasm]. Phosphatidate transport via ABC system (n-C18:0, periplasm), no gene assigned.
- ATP [cytosol] + H2O [cytosol] + 1,2-dioctadec-11-enoyl-sn-glycerol 3-phosphate [cytosol] -> ADP [cytosol] + H+ [cytosol] + Phosphate [cytosol] + 1,2-dioctadec-11-enoyl-sn-glycerol 3-phosphate [periplasm]. Phosphatidate transport via ABC system (n-C18:1, periplasm), no gene assigned.
- ATP [cytosol] + H2O [cytosol] + Phosphatidylglycerol (didodecanoyl, n-C12:0) [cytosol] -> ADP [cytosol] + H+ [cytosol] + Phosphate [cytosol] + Phosphatidylglycerol (didodecanoyl, n-C12:0) [periplasm]. Phosphatidylglycerol transport via ABC system (n-C12:0, periplasm), no gene assigned.
- ATP [cytosol] + H2O [cytosol] + Phosphatidylglycerol (ditetradecanoyl, n-C14:0) [cytosol] -> ADP [cytosol] + H+ [cytosol] + Phosphate [cytosol] + Phosphatidylglycerol (ditetradecanoyl, n-C14:0) [periplasm]. Phosphatidylglycerol transport via ABC system (n-C14:0, periplasm), no gene assigned.
- ATP [cytosol] + H2O [cytosol] + Phosphatidylglycerol (dihexadecanoyl, n-C16:0) [cytosol] -> ADP [cytosol] + H+ [cytosol] + Phosphate [cytosol] + Phosphatidylglycerol (dihexadecanoyl, n-C16:0) [periplasm]. Phosphatidylglycerol transport via ABC system (n-C16:0, periplasm), no gene assigned.
- ATP [cytosol] + H2O [cytosol] + Phosphatidylglycerol (dihexadec-9-enoyl, n-C16:1) [cytosol] -> ADP [cytosol] + H+ [cytosol] + Phosphate [cytosol] + Phosphatidylglycerol (dihexadec-9-enoyl, n-C16:1) [periplasm]. Phosphatidylglycerol transport via ABC system (n-C16:1, periplasm), no gene assigned.
- ATP [cytosol] + H2O [cytosol] + Phosphatidylglycerol (dioctadec-11-enoyl, n-C18:1) [cytosol] -> ADP [cytosol] + H+ [cytosol] + Phosphate [cytosol] + Phosphatidylglycerol (dioctadec-11-enoyl, n-C18:1) [periplasm]. Phosphatidylglycerol transport via ABC system (n-C18:1, periplasm), no gene assigned.
- ATP [cytosol] + H2O [cytosol] + Phosphatidylglycerophosphate (dioctadecanoyl, n-C18:0) [cytosol] -> ADP [cytosol] + H+ [cytosol] + Phosphate [cytosol] + Phosphatidylglycerophosphate (dioctadecanoyl, n-C18:0) [periplasm]. Phosphatidylglycerophosphate transport via ABC system (n-C18:0, periplasm), no gene assigned.
- ATP [cytosol] + H2O [cytosol] + Protoheme [cytosol] -> ADP [cytosol] + H+ [cytosol] + Phosphate [cytosol] + Protoheme [periplasm]. Protoheme transport via ABC system (periplasm) (EC 3.6.3.41), no gene assigned.
- H2O [cytosol] + Diphosphate [cytosol] -> 2 Phosphate [cytosol] + H+ [periplasm]. Inorganic diphosphatase (one proton translocation) (periplasm) (EC 3.6.1.1), encoded by YP_430205.1.
- Sodium [periplasm] + Propionate (n-C3:0) [periplasm] -> Sodium [cytosol] + Propionate (n-C3:0) [cytosol]. Na+/Propionate symporter (periplasm), no gene assigned.
- H+ [periplasm] + L-Proline [periplasm] <-> H+ [cytosol] + L-Proline [cytosol]. L-proline reversible transport via proton symport (periplasm), encoded by YP_430380.1.
- ATP [cytosol] + H2O [cytosol] + Putrescine [periplasm] -> ADP [cytosol] + H+ [cytosol] + Phosphate [cytosol] + Putrescine [cytosol]. Putrescine transport via ABC system (periplasm) (EC 3.6.3.31), encoded by YP_431159.1.
- Ornithine [cytosol] + Putrescine [periplasm] <-> Putrescine [cytosol] + Ornithine [periplasm]. Putrescine/ornithine antiporter (periplasm), no gene assigned.
- ATP [cytosol] + H2O [cytosol] + D-Ribose [periplasm] -> ADP [cytosol] + H+ [cytosol] + Phosphate [cytosol] + D-Ribose [cytosol]. D-ribose transport via ABC system (periplasm) (EC 3.6.3.17), encoded by YP_429562.1.
- ATP [cytosol] + H2O [cytosol] + Sulfoacetate [periplasm] -> ADP [cytosol] + H+ [cytosol] + Phosphate [cytosol] + Sulfoacetate [cytosol]. Sulfoacetate transport via ABC system (periplasm), encoded by YP_430814.1 and YP_430815.1 and YP_430816.1.
- H+ [periplasm] + 4-Hydroxybenzoate [periplasm] <-> 4-Hydroxybenzoate [cytosol] + H+ [cytosol]. UHBZ1t LPAREN pp RPAREN, no gene assigned.
- ATP [cytosol] + H2O [cytosol] + D-Xylose [periplasm] -> ADP [cytosol] + H+ [cytosol] + Phosphate [cytosol] + D-Xylose [cytosol]. D-xylose transport via ABC system (periplasm), encoded by YP_430859.1 and YP_430860.1 and YP_430861.1.
- H+ [periplasm] + Arsenate [periplasm] <-> Arsenate [cytosol] + H+ [cytosol]. Arsenate reversible transport via symport (periplasm), encoded by YP_430094.1.
- Arsenate [cytosol] + Sodium [periplasm] -> Sodium [cytosol] + Arsenate [periplasm]. Arsenate transporter via sodium antiport (periplasm), encoded by YP_431040.1.
- ATP [cytosol] + H2O [cytosol] + L-Cysteine [periplasm] -> ADP [cytosol] + L-Cysteine [cytosol] + H+ [cytosol] + Phosphate [cytosol]. L-cysteine uptake via ABC system (periplasm) (EC 3.6.3.21), no gene assigned.
- L-Cysteine [cytosol] -> L-Cysteine [periplasm]. L-cysteine export via facilitated transport, encoded by YP_430692.1 or YP_431141.1.
- H+ [periplasm] + D Arabinose [periplasm] -> H+ [cytosol] + D Arabinose [cytosol]. D-arabinose transport via proton symport (periplasm), no gene assigned.
- H+ [periplasm] + D Arabinose [cytosol] -> H+ [cytosol] + D Arabinose [periplasm]. D-arabinose transport via proton antiport (periplasm), encoded by YP_430863.1.
- L-Threonine [cytosol] + H+ [periplasm] -> H+ [cytosol] + L-Threonine [periplasm]. L-threonine efflux transport via proton antiport (periplasm), encoded by YP_430072.1.
- H+ [periplasm] + L-Threonine [periplasm] <-> H+ [cytosol] + L-Threonine [cytosol]. L-threonine reversible transport via proton symport (periplasm), no gene assigned.